RNA polymerase in Rothia dentocariosa ATCC 17931

Genome GCF_000164695.2 (Actinomycetota); 6 of 16 orthologous groups present.

- RpoA, DNA-directed RNA polymerase, alpha subunit/40 kD subunit (COG0202): HMPREF0733_RS01290 (WP_013397604.1, 330 aa)
- RpoB, DNA-directed RNA polymerase, beta subunit/140 kD subunit (COG0085): HMPREF0733_RS01470 (WP_041321530.1, 1169 aa)
- RpoC, DNA-directed RNA polymerase, beta' subunit/160 kD subunit (COG0086): HMPREF0733_RS01465 (WP_013397620.1, 1301 aa)
- RpoD, DNA-directed RNA polymerase, sigma subunit (sigma70/sigma32) (COG0568): HMPREF0733_RS00005 (WP_013397366.1, 468 aa)
- RpoE, DNA-directed RNA polymerase specialized sigma subunit, sigma24 family (COG1595): HMPREF0733_RS00150 (WP_041321511.1, 213 aa), HMPREF0733_RS03695 (WP_013398041.1, 215 aa), HMPREF0733_RS08490 (WP_013398937.1, 209 aa)
- RpoZ, DNA-directed RNA polymerase, subunit K/omega (COG1758): HMPREF0733_RS09500 (WP_004004717.1, 150 aa)
Not found in this genome: RpoE (COG3343), RpoEps (COG5503), RpoF (COG1460), RpoN (COG1508), FliA (COG1191), RPB5 (COG2012), RPB7 (COG1095), RPB9 (COG1594), RPB11 (COG1761), RPC10 (COG1996)
